One subsystem of YL32 (AGStecher/OMM12-Resource), a genome-scale metabolic model of Enterocloster clostridioformis: 66 reactions and 6 genes.

1. Succinyl-CoA:acetyl-CoA C-acyltransferase, EC 2.3.1.9, 2.3.1.16
   CoA + 3-Oxoadipyl-CoA => Acetyl-CoA + Succinyl-CoA  (cytosol)
   Genes: QQQ98115_1

2. acetyl-CoA:propanoyl-CoA 2-C-acetyltransferase, EC 2.3.1.9, 2.3.1.16
   Acetyl-CoA + Propionyl-CoA <=> CoA + 2-Methylacetoacetyl-CoA  (cytosol)
   Genes: QQQ98115_1

3. butanoyl-CoA:acetyl-CoA C-butanoyltransferase, EC 2.3.1.9, 2.3.1.16
   Acetyl-CoA + Butyryl-CoA <=> CoA + 3-Oxohexanoyl-CoA  (cytosol)
   Genes: QQQ98115_1

4. (S)-Hydroxyhexanoyl-CoA:NAD+ oxidoreductase, EC 1.1.1.35
   NAD + (S)-Hydroxyhexanoyl-CoA <=> H+ + NADH + 3-Oxohexanoyl-CoA  (cytosol)
   Genes: QQQ98114_1 or QQR01418_1

5. Octanoyl-CoA:acetyl-CoA C-acyltransferase, EC 2.3.1.9, 2.3.1.16
   Acetyl-CoA + Octanoyl-CoA <=> CoA + 3-Oxodecanoyl-CoA  (cytosol)
   Genes: QQQ98115_1

6. (S)-Hydroxydecanoyl-CoA:NAD+ oxidoreductase, EC 1.1.1.35
   NAD + (S)-Hydroxydecanoyl-CoA <=> H+ + NADH + 3-Oxodecanoyl-CoA  (cytosol)
   Genes: QQQ98114_1 or QQR01418_1

7. myristoyl-CoA:acetylCoA C-myristoyltransferase, EC 2.3.1.9, 2.3.1.16
   Acetyl-CoA + Myristoyl-CoA <=> CoA + 3-Oxopalmitoyl-CoA  (cytosol)
   Genes: QQQ98115_1

8. (S)-3-Hydroxyhexadecanoyl-CoA:NAD+ oxidoreductase, EC 1.1.1.35
   NAD + (S)-3-Hydroxyhexadecanoyl-CoA <=> H+ + NADH + 3-Oxopalmitoyl-CoA  (cytosol)
   Genes: QQQ98114_1 or QQR01418_1

9. Decanoyl-CoA:acetyl-CoA C-acyltransferase, EC 2.3.1.9, 2.3.1.16
   Acetyl-CoA + Decanoyl-CoA <=> CoA + 3-Oxododecanoyl-CoA  (cytosol)
   Genes: QQQ98115_1

10. (S)-3-Hydroxydodecanoyl-CoA:NAD+ oxidoreductase, EC 1.1.1.35
   NAD + (S)-3-Hydroxydodecanoyl-CoA <=> H+ + NADH + 3-Oxododecanoyl-CoA  (cytosol)
   Genes: QQQ98114_1 or QQR01418_1

11. Hexanoyl-CoA:acetyl-CoA C-acyltransferase, EC 2.3.1.9, 2.3.1.16
   Acetyl-CoA + Hexanoyl-CoA <=> CoA + 3-Oxooctanoyl-CoA  (cytosol)
   Genes: QQQ98115_1

12. (S)-Hydroxyoctanoyl-CoA:NAD+ oxidoreductase, EC 1.1.1.35
   NAD + (S)-Hydroxyoctanoyl-CoA <=> H+ + NADH + 3-Oxooctanoyl-CoA  (cytosol)
   Genes: QQQ98114_1 or QQR01418_1

13. rxn03796, EC 2.3.1.9, 2.3.1.16
   CoA + Benzoyl acetyl-CoA <=> H+ + Acetyl-CoA + Benzoyl-CoA  (cytosol)
   Genes: QQQ98115_1

14. Acyl-CoA:acetyl-CoA C-acyltransferase, EC 2.3.1.9, 2.3.1.16
   Acetyl-CoA + Acyl-CoA <=> CoA + 3-Oxoacyl-CoA  (cytosol)
   Genes: QQQ98115_1

15. (3S)-3-Hydroxyacyl-CoA:NAD+ oxidoreductase, EC 1.1.1.35
   NAD + (S)-3-Hydroxyacyl-CoA <=> H+ + NADH + 3-Oxoacyl-CoA  (cytosol)
   Genes: QQQ98114_1 or QQR01418_1

16. Lauroyl-CoA:acetyl-CoA C-acyltransferase, EC 2.3.1.9, 2.3.1.16
   Acetyl-CoA + Lauroyl-CoA <=> CoA + 3-Oxotetradecanoyl-CoA  (cytosol)
   Genes: QQQ98115_1

17. (S)-3-Hydroxytetradecanoyl-CoA:NAD+ oxidoreductase, EC 1.1.1.35
   H+ + NADH + 3-Oxotetradecanoyl-CoA => NAD + (S)-3-Hydroxytetradecanoyl-CoA  (cytosol)
   Genes: QQQ98114_1 or QQR01418_1

18. (S)-3-Hydroxytetradecanoyl-CoA hydro-lyase, EC 4.2.1.74
   (S)-3-Hydroxytetradecanoyl-CoA <=> H2O + (2E)-Tetradecenoyl-CoA  (cytosol)
   Genes: QQR01419_1

19. rxn07681, EC 2.3.1.9, 2.3.1.16
   Acetyl-CoA + OPC6-CoA <=> CoA + 3-Oxo-OPC8-CoA  (cytosol)
   Genes: QQQ98115_1

20. rxn07680, EC 1.1.1.35
   NAD + 3-Hydroxy-OPC8-CoA <=> H+ + NADH + 3-Oxo-OPC8-CoA  (cytosol)
   Genes: QQQ98114_1 or QQR01418_1

21. rxn07685, EC 2.3.1.9, 2.3.1.16
   Acetyl-CoA + OPC4-CoA <=> CoA + 3-Oxo-OPC6-CoA  (cytosol)
   Genes: QQQ98115_1

22. rxn07684, EC 1.1.1.35
   NAD + 3-Hydroxy-OPC6-CoA <=> H+ + NADH + 3-Oxo-OPC6-CoA  (cytosol)
   Genes: QQQ98114_1 or QQR01418_1

23. rxn07689, EC 2.3.1.9, 2.3.1.16
   Acetyl-CoA + (+)-7-Isojasmonic acid CoA <=> CoA + 3-Oxo-OPC4-CoA  (cytosol)
   Genes: QQQ98115_1

24. rxn07688, EC 1.1.1.35
   NAD + 3-Hydroxy-OPC4-CoA <=> H+ + NADH + 3-Oxo-OPC4-CoA  (cytosol)
   Genes: QQQ98114_1 or QQR01418_1

25. rxn07727, EC 2.3.1.9, 2.3.1.16
   Acetyl-CoA + (4Z,7Z,10Z,13Z,16Z,19Z)-Docosahexaenoyl-CoA <=> CoA + (6Z,9Z,12Z,15Z,18Z,21Z)-3-Oxotetracosahexa-6,9,12,15,18,21-enoyl-CoA  (cytosol)
   Genes: QQQ98115_1

26. rxn07743, EC 2.3.1.9, 2.3.1.16
   Acetyl-CoA + (4Z,7Z,10Z,13Z,16Z)-Docosapentaenoyl-CoA <=> CoA + (6Z,9Z,12Z,15Z,18Z)-3-Oxotetracosapenta-6,9,12,15,18-enoyl-CoA  (cytosol)
   Genes: QQQ98115_1

27. 7-methyl-3-oxo-6-octenoyl-CoA:acetyl-CoA C-acyltransferase, EC 2.3.1.9, 2.3.1.16
   CoA + 7-Methyl-3-oxo-6-octenoyl-CoA <=> Acetyl-CoA + 5-Methylhex-4-enoyl-CoA  (cytosol)
   Genes: QQQ98115_1

28. 3-methylcrotonyl-CoA:acetyl-CoA C-acyltransferase, EC 2.3.1.9, 2.3.1.16
   CoA + 5-Methyl-3-oxo-4-hexenoyl-CoA <=> H+ + Acetyl-CoA + Dimethylacryloyl-CoA  (cytosol)
   Genes: QQQ98115_1

29. 3-Hydroxyisopentyl-CoA hydro-lyase, EC 4.2.1.17
   3-Hydroxyisovaleryl-CoA <=> H2O + H+ + Dimethylacryloyl-CoA  (cytosol)
   Genes: QQR01419_1

30. Butanoyl-CoA:oxygen 2-oxidoreductase, EC 1.3.8.1
   Crotonyl-CoA + FADH2 => H+ + FAD + Butyryl-CoA  (cytosol)
   Genes: QQQ99477_1 or QQR01417_1

31. Butanoate:CoA ligase (AMP-forming), EC 6.2.1.3
   ATP + CoA + Butyrate => PPi + H+ + AMP + Butyryl-CoA  (cytosol)

32. (S)-3-Hydroxybutanoyl-CoA:NAD+ oxidoreductase, EC 1.1.1.35
   NAD + (S)-3-Hydroxybutyryl-CoA <=> H+ + NADH + Acetoacetyl-CoA  (cytosol)
   Genes: QQQ98114_1 or QQR01418_1

33. 2-Methylpropanoyl-CoA:oxygen 2,3-oxidoreductase, EC 1.3.8.1
   O2 + 2 Isobutyryl-CoA => 2 H2O + 2 Methacrylyl-CoA  (cytosol)
   Genes: QQQ99477_1 or QQR01417_1

34. (S)-3-Hydroxyisobutyryl-CoA hydro-lyase, EC 4.2.1.17
   H2O + Methacrylyl-CoA <=> (S)-3-Hydroxyisobutyryl-CoA  (cytosol)
   Genes: QQR01419_1

35. Enoyl-CoA hydratase, EC 4.2.1.17
   H2O + H+ + Methacrylyl-CoA <=> 3-Hydroxyisobutyryl-CoA  (cytosol)
   Genes: QQR01419_1

36. 3-Hydroxypropionyl-CoA hydro-lyase, EC 4.2.1.116
   3-Hydroxypropanoyl-CoA <=> H2O + Acrylyl-CoA  (cytosol)
   Genes: QQR01419_1

37. (S)-3-Hydroxydodecanoyl-CoA hydro-lyase, EC 4.2.1.74
   (S)-3-Hydroxydodecanoyl-CoA <=> H2O + (2E)-Dodecenoyl-CoA  (cytosol)
   Genes: QQR01419_1

38. (2S,3S)-3-Hydroxy-2-methylbutanoyl-CoA hydro-liase, EC 4.2.1.17
   2-methyl-3-hydroxy-butyryl-CoA <=> H2O + Tiglyl-CoA  (cytosol)
   Genes: QQR01419_1

39. 2-methyl-branched-chain-acyl-CoA:NAD+ 2-oxidoreductase, EC 1.3.8.5, 1.3.1.52
   H+ + NADH + Tiglyl-CoA => NAD + 2-Methylbutyryl-CoA  (cytosol)
   Genes: QQQ99477_1 or QQR01417_1

40. (S)-2-methylbutanoyl-CoA:oxygen 2,3-oxidoreductase, EC 1.3.8.1
   O2 + 2 2-Methylbutyryl-CoA => 2 H2O + 2 Tiglyl-CoA  (cytosol)
   Genes: QQQ99477_1 or QQR01417_1

41. Enoyl-CoA-hydratase-1, EC 4.2.1.17
   H2O + H+ + Tiglyl-CoA <=> 3-Hydroxy-2-methyl-butyryl-CoA  (cytosol)
   Genes: QQR01419_1

42. (S)-3-Hydroxyhexadecanoyl-CoA hydro-lyase, EC 4.2.1.74
   (S)-3-Hydroxyhexadecanoyl-CoA <=> H2O + (2E)-Hexadecenoyl-CoA  (cytosol)
   Genes: QQR01419_1

43. (S)-Hydroxydecanoyl-CoA hydro-lyase, EC 4.2.1.74
   (S)-Hydroxydecanoyl-CoA <=> H2O + (2E)-Decenoyl-CoA  (cytosol)
   Genes: QQR01419_1

44. (S)-Hydroxyoctanoyl-CoA hydro-lyase, EC 4.2.1.74
   (S)-Hydroxyoctanoyl-CoA <=> H2O + (2E)-Octenoyl-CoA  (cytosol)
   Genes: QQR01419_1

45. (S)-Hydroxyhexanoyl-CoA hydro-lyase, EC 4.2.1.74
   (S)-Hydroxyhexanoyl-CoA <=> H2O + (2E)-Hexenoyl-CoA  (cytosol)
   Genes: QQR01419_1

46. Hexanoyl-CoA:(acceptor) 2,3-oxidoreductase, EC 1.3.8.1
   H+ + FAD + Hexanoyl-CoA <=> FADH2 + (2E)-Hexenoyl-CoA  (cytosol)
   Genes: QQQ99477_1 or QQR01417_1

47. 3alpha,7alpha,24-trihydroxy-5beta-cholestanoyl-CoA:NAD+ oxidoreductase, EC 1.1.1.35
   NAD + 3alpha,7alpha,24-Trihydroxy-5beta-cholestanoyl-CoA <=> H+ + NADH + 3alpha,7alpha-Dihydroxy-5beta-24-oxocholestanoyl-CoA  (cytosol)
   Genes: QQQ98114_1 or QQR01418_1

48. acetyl-CoA C-acyltransferase, putative / 3-ketoacyl-CoA thiolase, putative, EC 2.3.1.9, 2.3.1.16
   CoA + 3alpha,7alpha-Dihydroxy-5beta-24-oxocholestanoyl-CoA => Propionyl-CoA + Chenodeoxyglycocholoyl-CoA  (cytosol)
   Genes: QQQ98115_1

49. 3alpha,7alpha,12alpha,24-tetrahydroxy-5beta-cholestanoyl-CoA:NAD+ oxidoreductase, EC 1.1.1.35
   NAD + 3alpha,7alpha,12alpha,24-Tetrahydroxy-5beta-cholestanoyl-CoA <=> H+ + NADH + 3alpha,7alpha,12alpha-Trihydroxy-5beta-24-oxocholestanoyl-CoA  (cytosol)
   Genes: QQQ98114_1 or QQR01418_1

50. 3alpha,7alpha,12alpha,24-tetrahydroxy-5beta-cholestanoyl-CoA:NAD+ oxidoreductase, EC 1.1.1.35
   NAD + (24R,25R)-3alpha,7alpha,12alpha,24-Tetrahydroxy-5beta-cholestan-26- oyl-CoA <=> H+ + NADH + 3alpha,7alpha,12alpha-Trihydroxy-5beta-24-oxocholestanoyl-CoA  (cytosol)
   Genes: QQQ98114_1 or QQR01418_1

51. (3S)-3-Hydroxyacyl-CoA:NAD+ oxidoreductase, EC 1.1.1.35
   NAD + (Hydroxymethylphenyl)succinyl-CoA <=> H+ + NADH + Benzoylsuccinyl-CoA  (cytosol)
   Genes: QQQ98114_1 or QQR01418_1

52. cis-2-Methyl-5-isopropylhexa-2,5-dienoyl-CoA hydro-lyase, EC 4.2.1.17
   H2O + cis-2-Methyl-5-isopropylhexa-2,5-dienoyl-CoA <=> 3-Hydroxy-2,6-dimethyl-5-methylene-heptanoyl-CoA  (cytosol)
   Genes: QQR01419_1

53. trans-2-Methyl-5-isopropylhexa-2,5-dienoyl-CoA hydro-lyase, EC 4.2.1.17
   H2O + trans-2-Methyl-5-isopropylhexa-2,5-dienoyl-CoA <=> 3-Hydroxy-2,6-dimethyl-5-methylene-heptanoyl-CoA  (cytosol)
   Genes: QQR01419_1

54. (S)-3-hydroxyacyl-CoA:NAD+ oxidoreductase, EC 1.1.1.35
   H+ + NADH + 3-Oxoadipyl-CoA => NAD + (3S)-3-Hydroxyadipyl-CoA  (cytosol)
   Genes: QQQ98114_1 or QQR01418_1

55. (3S)-3-hydroxyacyl-CoA hydro-lyase, EC 4.2.1.17
   H2O + 5-Carboxy-2-pentenoyl-CoA <=> H+ + (3S)-3-Hydroxyadipyl-CoA  (cytosol)
   Genes: QQR01419_1

56. (3S)-3-Hydroxyacyl-CoA hydro-lyase, EC 4.2.1.74
   (S)-3-Hydroxyacyl-CoA <=> H2O + trans-2-Enoyl-CoA  (cytosol)
   Genes: QQR01419_1

57. (3R)-3-Hydroxyacyl-CoA hydro-lyase, EC 4.2.1.17
   (R)-3-Hydroxyacyl-CoA <=> H2O + cis-2,3-Dehydroacyl-CoA  (cytosol)
   Genes: QQR01419_1

58. rxn07679, EC 4.2.1.74
   3-Hydroxy-OPC8-CoA <=> H2O + trans-2-Enoyl-OPC8-CoA  (cytosol)
   Genes: QQR01419_1

59. rxn07683, EC 4.2.1.74
   3-Hydroxy-OPC6-CoA <=> H2O + trans-2-Enoyl-OPC6-CoA  (cytosol)
   Genes: QQR01419_1

60. rxn07687, EC 4.2.1.74
   3-Hydroxy-OPC4-CoA <=> H2O + trans-2-Enoyl-OPC4-CoA  (cytosol)
   Genes: QQR01419_1

61. 3-hydroxy-5-methylhex-4-enoyl-CoA hydro-lyase, EC 4.2.1.17
   H2O + (2E)-5-Methylhexa-2,4-dienoyl-CoA <=> 3-Hydroxy-5-methylhex-4-enoyl-CoA  (cytosol)
   Genes: QQR01419_1

62. 3-hydroxy-5-methylhex-4-enoyl-CoA:NAD+ oxidoreductase, EC 1.1.1.35
   NAD + 3-Hydroxy-5-methylhex-4-enoyl-CoA <=> H+ + NADH + 5-Methyl-3-oxo-4-hexenoyl-CoA  (cytosol)
   Genes: QQQ98114_1 or QQR01418_1

63. 3-hydroxyacyl-CoA dehydratase (3-hydroxyoctadecanoyl-CoA), EC 4.2.1.17
   (S)-3-Hydroxyoctadecanoyl-CoA <=> H2O + (2E)-Octadecenoyl-CoA  (cytosol)
   Genes: QQR01419_1

64. 3-hydroxyacyl-CoA dehydrogenase (3-oxooctadecanoyl-CoA), EC 1.1.1.35
   NAD + (S)-3-Hydroxyoctadecanoyl-CoA => H+ + NADH + 3-Oxostearoyl-CoA  (cytosol)
   Genes: QQQ98114_1 or QQR01418_1

65. 3-ketoacyl-CoA thiolase, EC 2.3.1.9, 2.3.1.16
   CoA + 3-Oxostearoyl-CoA => H+ + Acetyl-CoA + Palmitoyl-CoA  (cytosol)
   Genes: QQQ98115_1

66. 3-Hydroxy-2-methylpropanoate:NAD+ oxidoreductase, EC 1.1.1.35
   NAD + (2R)-3-hydroxy-2-methylpropanoate <=> H+ + NADH + (2S)-2-methyl-3-oxopropanoate  (cytosol)
   Genes: QQQ98114_1 or QQR01418_1

Subsystem: valproate beta-oxidation